# Vesicle trafficking > post-Golgi trafficking > vesicle tethering > Golgin-mediated tethering > golgin (GC5/TMF)

Organism: Tarenaya hassleriana
Source: MapMan bin assignment (PLAZA 5.0)

Genes assigned to this bin (1):
- THA.LOC104812525

Identifier: 22.3.4.10.6
Parent bin: Vesicle trafficking > post-Golgi trafficking > vesicle tethering > Golgin-mediated tethering
